Protein modification > protein folding > peptidyl-prolyl isomerase (Parvulin)
Manihot esculenta, MapMan bin assignment (MapMan store resource 540)

Identifier: 18.13.4
Parent bin: Protein modification > protein folding

Genes assigned to this bin (4):
- LOC110606882 (rhodanese-like/PpiC domain-containing protein 12, chloroplastic)
- LOC110610149 (peptidyl-prolyl cis-trans isomerase Pin1)
- manes.14g080800
- LOC110603262 (peptidyl-prolyl cis-trans isomerase Pin1)
